UMP biosynthesis via salvage pathway in Parapusillimonas granuli

Class: Pyrimidine metabolism. Proteins placed by automatic annotation (unreviewed entries).

Sub-pathway: UMP from uracil
Step 1 of 1: uracil phosphoribosyltransferase (EC 2.4.2.9). Genes: upp (H0A72_09185, A0A853G425)
  UMP + diphosphate = 5-phospho-alpha-D-ribose 1-diphosphate + uracil [RHEA:13017]
